Integrated stress response (ISR) signaling pathway - Sphingomonas panacisoli
KEGG pathway spai04156
Organism: Sphingomonas panacisoli (Prokaryotes > Bacteria > Alphaproteobacteria > Sphingomonas)
Genes are placed on KEGG's reference pathway by orthology. The organism may not use every step.
Only part of this genome's gene assignments is listed here.
Class: Cellular Processes > Cell growth and death

Genes:
- dnaK (FPZ24_13320): molecular chaperone DnaK [K04043]
- groL (FPZ24_03510): chaperonin GroEL [K04077; EC 5.6.1.7]
- groL (FPZ24_04650): chaperonin GroEL [K04077; EC 5.6.1.7]
- FPZ24_08015: tRNA-Met [K14230]
- FPZ24_09695: tRNA-Met [K14230]
- FPZ24_13585: tRNA-Met [K14230]
